Phospholipid metabolism in Phytophthora ramorum

Class: Lipid metabolism. Proteins placed by automatic annotation (unreviewed entries).

Other members. Genes: Phyra75950 (H3GIP8)
